Siroheme biosynthesis in Pseudomonas simiae

Class: Porphyrin-containing compound metabolism. Proteins placed by automatic annotation (unreviewed entries).

Sub-pathway: precorrin-2 from uroporphyrinogen III
Step 1 of 1: uroporphyrinogen-III C-methyltransferase (EC 2.1.1.107); precorrin-2 dehydrogenase (EC 1.3.1.76); sirohydrochlorin ferrochelatase (EC 4.99.1.4). Genes: cysG (PS417_16465, A0A1N7U310)
  uroporphyrinogen III + 2 S-adenosyl-L-methionine = precorrin-2 + 2 S-adenosyl-L-homocysteine + H(+) [RHEA:32459]
  precorrin-2 + NAD(+) = sirohydrochlorin + NADH + 2 H(+) [RHEA:15613]
  siroheme + 2 H(+) = sirohydrochlorin + Fe(2+) [RHEA:24360]

Not placed at a step:
Other members. Genes: PS417_20980 (A0A1N7UQ58)
